Oxidoreductases: acting on other nitrogenous compounds as donors (EC 1.7) in the metabolic network rhea_YEAST of Saccharomyces cerevisiae (strain ATCC 204508 / S288c) (Baker's yeast)

- nitroquinoline-N-oxide reductase: 2 NADH + 2 H(+) + 4-nitroquinoline N-oxide <=> 2 NAD(+) + 4-(hydroxyamino)quinoline N-oxide + H2O [generic compartment 1]. Genes: FRM2. EC 1.7.1.9
